Riboflavin metabolism in Cnuella takakiae RG1 1
Subsystem of EMBL GEMs Cnuella takakiae RG1 1, a genome-scale metabolic model of Cnuella takakiae RG1 1. It holds 3 reactions and 4 genes.
The model file names no subsystems; reactions are grouped by the subsystem or pathway that their identifiers have in BiGG, VMH, KEGG or MetaCyc, so a group may be only a fragment of its pathway.

1. ACP1 FMN (ACP1_FMN), EC 3.1.3.2
   FMN + H2O -> Phosphate + Riboflavin  (cytosol)
   Genes: WP_073045772.1

2. GTP cyclohydrolase II (GTPCII)
   GTP + 3 H2O -> Formate + 2 H+ + Diphosphate + 2 5 Diamino 6 hydroxy 4 5 phosphoribosylamino pyrimidine  (cytosol)
   Genes: WP_073047812.1

3. Diaminohydroxyphosphoribosylaminopyrimidine deaminase (DHPPDA)
   H+ + H2O + 2 5 Diamino 6 hydroxy 4 5 phosphoribosylamino pyrimidine -> 5-Amino-6-(5'-phosphoribosylamino)uracil + Ammonium  (cytosol)
   Genes: WP_073042829.1 or WP_073043960.1